Organism: Cucumis sativus L.
Source: MapMan bin assignment (PLAZA 5.0)

Genes assigned to this bin (2):
- CsaV3_1G040810
- CsaV3_2G001270

MapMan bin: Photosynthesis > photophosphorylation > photosystem II > PS-II complex > component PsbX
Identifier: 1.1.1.2.12
Parent bin: Photosynthesis > photophosphorylation > photosystem II > PS-II complex
